Organism: Serinibacter arcticus. Proteins placed by automatic annotation (unreviewed entries).

Sub-pathway: UMP from uracil
Step 1 of 1: uracil phosphoribosyltransferase (EC 2.4.2.9). Genes: upp (C8046_14195, A0A2U1ZXB2), upp (SERN_1488, A0A4Z1E0Q3)
  UMP + diphosphate = 5-phospho-alpha-D-ribose 1-diphosphate + uracil [RHEA:13017]

Pathway: UMP biosynthesis via salvage pathway (pyrimidine metabolism) in Serinibacter arcticus.
